RNA degradation - Bifidobacterium adolescentis ATCC 15703
KEGG pathway bad03018
Organism: Bifidobacterium adolescentis ATCC 15703 (Prokaryotes > Bacteria > Actinomycetota > Bifidobacterium)
Projected from a reference pathway through KEGG orthologs, so not all of it need apply to this organism.
Class: Genetic Information Processing > Folding, sorting and degradation

The correct processing, quality control and turnover of cellular RNA molecules are critical to many aspects in the expression of genetic information. In eukaryotes, two major pathways of mRNA decay exist and both pathways are initiated by poly(A) shortening of the mRNA. In the 5' to 3' pathway, this is followed by decapping which then permits the 5' to 3' exonucleolytic degradation of transcripts. In the 3' to 5' pathway, the exosome, a large multisubunit complex, plays a key role. The exosome exists in archaeal cells, too. In bacteria, endoribonuclease E, a key enzyme involved in RNA decay and processing, organizes a protein complex called degradosome. RNase E or R interacts with the phosphate-dependent exoribonuclease polynucleotide phosphorylase, DEAD-box helicases, and additional factors in the RNA-degrading complex.

[Genes]
* BAD_0239: ribonuclease G [K08300; EC 3.1.26.12]
* eno (BAD_0645): enolase [K01689; EC 4.2.1.11]
* pnpA (BAD_0260): polynucleotide nucleotidyl transferase [K00962; EC 2.7.7.8]
* recQ (BAD_0492): ATP-dependent DNA helicase RecQ [K03654; EC 5.6.2.4]
* rho (BAD_1454): transcription termination factor Rho [K03628]
* BAD_1296: hypothetical protein [K12574; EC 3.1.-.-]
* dnaK (BAD_1547): chaperone protein dnaK (Heat shock protein 70) [K04043]
* groEL (BAD_0565): groEL protein [K04077; EC 5.6.1.7]
* ppk (BAD_0127): polyphosphate kinase [K00937; EC 2.7.4.1]
* pcnA (BAD_1618): probable RNA nucleotidyltransferase [K00970; EC 2.7.7.19]
